Organism: Saccharopolyspora gloriosae. Proteins placed by automatic annotation (unreviewed entries).

Member: phosphatidylglycerol--prolipoprotein diacylglyceryl transferase (EC 2.5.1.145). Genes: lgt (BJ969_004218, A0A840NGV5)
  L-cysteinyl-[prolipoprotein] + a 1,2-diacyl-sn-glycero-3-phospho-(1'-sn-glycerol) = an S-1,2-diacyl-sn-glyceryl-L-cysteinyl-[prolipoprotein] + sn-glycerol 1-phosphate + H(+) [RHEA:56712]

Pathway: lipoprotein biosynthesis (diacylglyceryl transfer) (protein modification) in Saccharopolyspora gloriosae.
